# Bacterial secretion system - Rhodoferax lithotrophicus
KEGG pathway rlh03070
Organism: Rhodoferax lithotrophicus (Prokaryotes > Bacteria > Betaproteobacteria > Rhodoferax)
Projected from a reference pathway through KEGG orthologs, so not all of it need apply to this organism.
Only part of this genome's gene assignments is listed here.
Class: Environmental Information Processing > Membrane transport

Genes
- MIZ03_1298: hypothetical protein [K02458]
- MIZ03_2414: toxin RTX-I translocation ATP-binding protein [K11004]
- MIZ03_0401: hypothetical protein [K12340]
- MIZ03_1621: outer membrane protein TolC [K12340]
